MapMan bin: Photosynthesis > photophosphorylation > linear electron flow > ferredoxin electron carrier activities > NADP-reduction-targeted ferredoxin (Fd)
Species: Capsicum annuum
Database: MapMan bin assignment (PLAZA 5.0)
Identifier: 1.1.5.1.1
Parent bin: Photosynthesis > photophosphorylation > linear electron flow > ferredoxin electron carrier activities

Genes assigned to this bin (9):
- CAN.G798.26
- CAN.G186.56
- CAN.G798.29
- CAN.G1324.7
- CAN.G645.15
- CAN.G919.31
- CAN.G798.27
- CAN.G1358.10
- CAN.G1550.2
